D-gluconate degradation in Clohesyomyces aquaticus

Class: Carbohydrate acid metabolism. Proteins placed by automatic annotation (unreviewed entries).

Member: gluconokinase (EC 2.7.1.12). Genes: BCR34DRAFT_598301 (A0A1Y1ZZB8)
  D-gluconate + ATP = 6-phospho-D-gluconate + ADP + H(+) [RHEA:19433]
